# One carbon pool by folate - Electrophorus electricus (electric eel)
KEGG pathway eee00670
Organism: Electrophorus electricus (electric eel) (Eukaryotes > Animals > Fishes > Gymnotiformes)
The steps and any description are KEGG's general ones. This genome's genes are matched to them by orthology.
Class: Metabolism > Metabolism of cofactors and vitamins

C1-unit interconversion, eukaryotes (module M00141, complete in this genome)
1) Tetrahydrofolate <=> 5,10-Methylenetetrahydrofolate. 5,10-Methylenetetrahydrofolate + Glycine + H2O <=> Tetrahydrofolate + L-Serine (R00945, EC 2.1.2.1). Catalysed by glycine hydroxymethyltransferase: shmt2 (113578000), shmt1 (113584955).
2) 5,10-Methylenetetrahydrofolate <=> 5,10-Methenyltetrahydrofolate. 5,10-Methylenetetrahydrofolate + NADP+ <=> 5,10-Methenyltetrahydrofolate + NADPH (R01220, EC 1.5.1.5). Catalysed by methylenetetrahydrofolate dehydrogenase (NADP+) / methenyltetrahydrofolate cyclohydrolase / formyltetrahydrofolate synthetase: mthfd1a (113570496), mthfd1b (113579870). Alternatively: 5,10-Methylenetetrahydrofolate + NAD+ <=> 5,10-Methenyltetrahydrofolate + NADH (R01218, EC 1.5.1.15). Catalysed by methylenetetrahydrofolate dehydrogenase(NAD+) / 5,10-methenyltetrahydrofolate cyclohydrolase: mthfd2 (113581619).
3) 5,10-Methenyltetrahydrofolate <=> 10-Formyltetrahydrofolate. 5,10-Methenyltetrahydrofolate + H2O <=> 10-Formyltetrahydrofolate + H+ (R01655, EC 3.5.4.9). Catalysed by methylenetetrahydrofolate dehydrogenase (NADP+) / methenyltetrahydrofolate cyclohydrolase / formyltetrahydrofolate synthetase: mthfd1a, mthfd1b; methylenetetrahydrofolate dehydrogenase(NAD+) / 5,10-methenyltetrahydrofolate cyclohydrolase: mthfd2.
4) 10-Formyltetrahydrofolate <=> Tetrahydrofolate. Tetrahydrofolate + Formate + ATP <=> ADP + Orthophosphate + 10-Formyltetrahydrofolate (R00943, EC 6.3.4.3). Catalysed by methylenetetrahydrofolate dehydrogenase (NADP+) / methenyltetrahydrofolate cyclohydrolase / formyltetrahydrofolate synthetase: mthfd1a, mthfd1b; monofunctional C1-tetrahydrofolate synthase, mitochondrial: mthfd1l (113570409).

Methionine degradation (module M00035, complete in this genome)
1) L-Methionine => S-Adenosyl-L-methionine. Orthophosphate + Diphosphate + S-Adenosyl-L-methionine <=> ATP + L-Methionine + H2O (R00177, EC 2.5.1.6). Catalysed by S-adenosylmethionine synthetase: mat2b (113571313), mat2al (113577602), mat2ab (113581608), mat2aa (113582994), mat1a (113585799).
2) S-Adenosyl-L-methionine => S-Adenosyl-L-homocysteine. S-Adenosyl-L-methionine + DNA cytosine <=> S-Adenosyl-L-homocysteine + 5-Methylcytosine in DNA (R04858, EC 2.1.1.37). Catalysed by DNA (cytosine-5)-methyltransferase 1: dnmt1 (113591931); DNA (cytosine-5)-methyltransferase 3: dnmt3ab (113586543).
3) S-Adenosyl-L-homocysteine => L-Homocysteine. S-Adenosyl-L-homocysteine + H2O <=> Adenosine + L-Homocysteine (R00192, EC 3.13.2.1). Catalysed by adenosylhomocysteinase: ahcyl1 (113575501), ahcy (113577862), ahcyl2b (113580976), ahcyl2a (113586439).
4) L-Serine + L-Homocysteine => L-Cystathionine. L-Serine + L-Homocysteine <=> L-Cystathionine + H2O (R01290, EC 4.2.1.22). Catalysed by cystathionine beta-synthase: 113578511, cbsb (113581350), 113590729, 113590737.

Betaine biosynthesis, choline => betaine (module M00555, complete in this genome)
1) Choline => Betaine aldehyde. Choline + Acceptor <=> Betaine aldehyde + Reduced acceptor (R01025, EC 1.1.99.1). Catalysed by choline dehydrogenase: chdh (113580449).
2) Betaine aldehyde => Betaine. Betaine aldehyde + NAD+ + H2O <=> Betaine + NADH + 2 H+ (R02565, EC 1.2.1.8). Catalysed by aldehyde dehydrogenase family 7 member A1: aldh7a1 (113589019). Alternatively: Betaine aldehyde + NADP+ + H2O <=> Betaine + NADPH + 2 H+ (R02566, EC 1.2.1.8). Catalysed by aldehyde dehydrogenase family 7 member A1: aldh7a1.

Betaine metabolism, animals, betaine => glycine (module M00974, complete in this genome)
1) Betaine => N,N-Dimethylglycine. Betaine + L-Homocysteine <=> N,N-Dimethylglycine + L-Methionine (R02821, EC 2.1.1.5). Catalysed by betaine-homocysteine S-methyltransferase: bhmt (113573779).
2) N,N-Dimethylglycine => Sarcosine. N,N-Dimethylglycine + Tetrahydrofolate + Electron-transferring flavoprotein <=> Sarcosine + 5,10-Methylenetetrahydrofolate + Reduced electron-transferring flavoprotein (R01565, EC 1.5.8.4). Catalysed by dimethylglycine dehydrogenase: dmgdh (113573718).
3) Sarcosine => Glycine. Sarcosine + Tetrahydrofolate + Electron-transferring flavoprotein <=> Glycine + 5,10-Methylenetetrahydrofolate + Reduced electron-transferring flavoprotein (R00611, EC 1.5.8.3). Catalysed by sarcosine dehydrogenase: sardh (113576323).

Further reactions
- L-Cystathionine => L-Cysteine. L-Cystathionine + H2O <=> L-Cysteine + Ammonia + 2-Oxobutanoate (R01001, EC 4.4.1.1). Catalysed by cystathionine gamma-lyase: cth (113570471).
- 5-Methyltetrahydrofolate <=> Tetrahydrofolate. 5-Methyltetrahydrofolate + L-Homocysteine <=> Tetrahydrofolate + L-Methionine (R00946, EC 2.1.1.13). Catalysed by 5-methyltetrahydrofolate--homocysteine methyltransferase: mtr (113590684).
- Tetrahydrofolate <=> 5,10-Methylenetetrahydrofolate. [Protein]-S8-aminomethyldihydrolipoyllysine + Tetrahydrofolate <=> Dihydrolipoylprotein + 5,10-Methylenetetrahydrofolate + Ammonia (R04125, EC 2.1.2.10). Catalysed by glycine cleavage system T protein (aminomethyltransferase): amt (113575842).
- 5,10-Methylenetetrahydrofolate => 5-Methyltetrahydrofolate. 5-Methyltetrahydrofolate + NADP+ <=> 5,10-Methylenetetrahydrofolate + NADPH + H+ (R01224, EC 1.5.1.53). Catalysed by methylenetetrahydrofolate reductase (NADPH): mthfr (113578182).
- 5,10-Methylenetetrahydrofolate <=> Dihydrofolate. dUMP + 5,10-Methylenetetrahydrofolate <=> Dihydrofolate + dTMP (R02101, EC 2.1.1.45). Catalysed by thymidylate synthase: tyms (113579309).
- Dihydrofolate <=> Tetrahydrofolate. Tetrahydrofolate + NAD+ <=> Dihydrofolate + NADH + H+ (R00936, EC 1.5.1.3). Catalysed by dihydrofolate reductase: dhfr (113583519), zgc:153031 (113592088).
- Dihydrofolate <=> Tetrahydrofolate. Tetrahydrofolate + NADP+ <=> Dihydrofolate + NADPH + H+ (R00939, EC 1.5.1.3). Catalysed by dihydrofolate reductase: dhfr, zgc:153031.
- 5,10-Methenyltetrahydrofolate => Folinic acid. Folinic acid <=> 5,10-Methenyltetrahydrofolate + H2O (R02300, EC 2.1.2.10). Catalysed by glycine cleavage system T protein (aminomethyltransferase): amt.
- Folinic acid => 5,10-Methenyltetrahydrofolate. ATP + Folinic acid + H+ <=> ADP + Orthophosphate + 5,10-Methenyltetrahydrofolate (R02301, EC 6.3.3.2). Catalysed by 5-formyltetrahydrofolate cyclo-ligase: mthfs (113573936).
- 5,10-Methenyltetrahydrofolate <=> 5-Formiminotetrahydrofolate. 5-Formiminotetrahydrofolate + H+ <=> 5,10-Methenyltetrahydrofolate + Ammonia (R02302, EC 4.3.1.4). Catalysed by glutamate formiminotransferase / formiminotetrahydrofolate cyclodeaminase: ftcd (113586840).
- 5-Formiminotetrahydrofolate <=> Tetrahydrofolate. 5-Formiminotetrahydrofolate + L-Glutamate <=> Tetrahydrofolate + N-Formimino-L-glutamate (R02287, EC 2.1.2.5). Catalysed by glutamate formiminotransferase / formiminotetrahydrofolate cyclodeaminase: ftcd.
- 5,10-Methenyltetrahydrofolate => Tetrahydrofolate. 5'-Phosphoribosylglycinamide + 5,10-Methenyltetrahydrofolate + H2O <=> 5'-Phosphoribosyl-N-formylglycinamide + Tetrahydrofolate (R04326, EC 2.1.2.2). Catalysed by phosphoribosylamine--glycine ligase / phosphoribosylglycinamide formyltransferase / phosphoribosylformylglycinamidine cyclo-ligase: gart (113574576).
- Folinic acid => Tetrahydrofolate. Folinic acid + L-Glutamate <=> Tetrahydrofolate + N-Formyl-L-glutamate (R03189, EC 2.1.2.5). Catalysed by glutamate formiminotransferase / formiminotetrahydrofolate cyclodeaminase: ftcd.
- 10-Formyltetrahydrofolate => Tetrahydrofolate. 10-Formyltetrahydrofolate + NADP+ + H2O <=> Tetrahydrofolate + CO2 + NADPH + H+ (R00941, EC 1.5.1.6). Catalysed by formyltetrahydrofolate dehydrogenase: aldh1l1 (113581548), aldh1l2 (113584409).
- 10-Formyltetrahydrofolate <=> Tetrahydrofolate. 10-Formyltetrahydrofolate + 5'-Phosphoribosylglycinamide <=> Tetrahydrofolate + 5'-Phosphoribosyl-N-formylglycinamide (R04325, EC 2.1.2.2). Catalysed by phosphoribosylamine--glycine ligase / phosphoribosylglycinamide formyltransferase / phosphoribosylformylglycinamidine cyclo-ligase: gart.
- 10-Formyltetrahydrofolate <=> Tetrahydrofolate. 10-Formyltetrahydrofolate + 1-(5'-Phosphoribosyl)-5-amino-4-imidazolecarboxamide <=> Tetrahydrofolate + 1-(5'-Phosphoribosyl)-5-formamido-4-imidazolecarboxamide (R04560, EC 2.1.2.3). Catalysed by phosphoribosylaminoimidazolecarboxamide formyltransferase / IMP cyclohydrolase: atic (113579189).
- Glycine + S-Adenosyl-L-methionine => Sarcosine + S-Adenosyl-L-homocysteine. S-Adenosyl-L-methionine + Glycine <=> S-Adenosyl-L-homocysteine + Sarcosine (R00367, EC 2.1.1.20). Catalysed by glycine N-methyltransferase: gnmt (113572147).
- L-Homocysteine => L-Methionine. S-Methyl-L-methionine + L-Homocysteine <=> 2 L-Methionine (R11063, EC 2.1.1.10). Catalysed by homocysteine S-methyltransferase: zgc:172121 (113579547).
- Folate => Tetrahydrofolate. Tetrahydrofolate + 2 NAD+ <=> Folate + 2 NADH + 2 H+ (R00937, EC 1.5.1.3). Catalysed by dihydrofolate reductase: dhfr, zgc:153031.
- Folate => Tetrahydrofolate. Tetrahydrofolate + 2 NADP+ <=> Folate + 2 NADPH + 2 H+ (R00940, EC 1.5.1.3). Catalysed by dihydrofolate reductase: dhfr, zgc:153031.
- Folate <=> Dihydrofolate. Dihydrofolate + NAD+ <=> Folate + NADH + H+ (R02235, EC 1.5.1.3). Catalysed by dihydrofolate reductase: dhfr, zgc:153031.
- Folate <=> Dihydrofolate. Dihydrofolate + NADP+ <=> Folate + NADPH + H+ (R02236, EC 1.5.1.3). Catalysed by dihydrofolate reductase: dhfr, zgc:153031.

Other genes on the map
- gldc (113572937): glycine dehydrogenase (decarboxylating), mitochondrial [K00281; EC 1.4.4.2]
- dld (113584051): dihydrolipoyl dehydrogenase, mitochondrial [K00382; EC 1.8.1.4]
- gcsha (113570901): glycine cleavage system H protein [K02437]
- gcshb (113578052): glycine cleavage system H protein [K02437]

Modules complete in this genome
- Methionine degradation (M00035)
- C1-unit interconversion, eukaryotes (M00141)
- Cysteine biosynthesis, homocysteine + serine => cysteine (M00338)
- Betaine biosynthesis, choline => betaine (M00555)
- Glycine cleavage system (M00621)
- Betaine metabolism, animals, betaine => glycine (M00974)
